Polypeptide chain elongation in Streptomyces cyaneochromogenes

Class: Protein biosynthesis. Proteins placed by automatic annotation (unreviewed entries).

Other members. Genes: efp (EJ357_08235, A0A3S9M2L1)
